MapMan bin: Nutrient uptake > phosphorus assimilation > phosphate uptake > phosphate transporter trafficking factor (PHF1)
Species: Anthoceros agrestis
Database: MapMan bin assignment (PLAZA 5.0)
Identifier: 25.3.2.3
Parent bin: Nutrient uptake > phosphorus assimilation > phosphate uptake

Genes assigned to this bin (1):
- AagrBONN_evm.TU.Sc2ySwM_344.1223
